A KEGG organism pathway
Organism: Wolffia australiana (Eukaryotes > Plants > Monocots > Alismatales)
Derived from the reference map by orthology, which does not show that the pathway is active here.
Only part of this genome's gene assignments is listed here.

[Reactions]
  3,4-Dihydroxy-L-phenylalanine => 4,5-seco-Dopa. 3,4-Dihydroxy-L-phenylalanine + Oxygen <=> 4,5-seco-Dopa (R08836, EC 1.13.11.-). Catalysed by 4,5-DOPA dioxygenase extradiol: LIGB (144704263).

This pathway is Betalain biosynthesis - Wolffia australiana.
KEGG pathway wau00965
Class: Metabolism > Biosynthesis of other secondary metabolites
